Pentose and glucuronate interconversion in Micromonospora auratinigra

Class: Carbohydrate metabolism. Proteins placed by automatic annotation (unreviewed entries).

Member: glucuronate isomerase (EC 5.3.1.12). Genes: uxaC (GA0070611_1981, A0A1A8ZEX8)
  D-glucuronate = D-fructuronate [RHEA:13049]
  aldehydo-D-galacturonate = keto-D-tagaturonate [RHEA:27702]
